Photosynthesis > photophosphorylation > photosystem II > assembly > HCF244-OHP assembly factor complex > component OHP1
Punica granatum, MapMan bin assignment (PLAZA 5.0)

Identifier: 1.1.1.3.7.2
Parent bin: Photosynthesis > photophosphorylation > photosystem II > assembly > HCF244-OHP assembly factor complex

Genes assigned to this bin (1):
- PGR004G0892
